Organism: Acidibrevibacterium fodinaquatile G45-3, genome GCF_003352165.1 (Alphaproteobacteria); 1 of 6 orthologous groups of one pathway present.

- ZliS, Type X secretion system component, combines lysozyme-like N-acetylmuramidase GH108 and peptidoglycan hydrolase domains (COG3926): DEF76_RS01895 (WP_114910875.1, 177 aa)
Not found in this genome: ChiW (COG6077), ChiX (COG6078), ChiY (COG6079), ChiZ (COG6080), LydA (COG6081)

Pathway or system: Type X secretion system.
